Menaquinone biosynthesis in Flavobacterium hercynium

Class: Quinol/quinone metabolism. Proteins placed by automatic annotation (unreviewed entries).

Sub-pathway: menaquinol from 1,4-dihydroxy-2-naphthoate
Step 1 of 2: 1,4-dihydroxy-2-naphthoate polyprenyltransferase (EC 2.5.1.74). Genes: menA (B0A66_12205, A0A226HBE8)
  an all-trans-polyprenyl diphosphate + 1,4-dihydroxy-2-naphthoate + H(+) = a 2-demethylmenaquinol + CO2 + diphosphate [RHEA:26478]
Step 2 of 2: demethylmenaquinone methyltransferase (EC 2.1.1.163). Genes: menG (B0A66_09015, A0A226HEX2)
  a 2-demethylmenaquinol + S-adenosyl-L-methionine = a menaquinol + S-adenosyl-L-homocysteine + H(+) [RHEA:42640]

Not placed at a step:
Member: 2-succinyl-5-enolpyruvyl-6-hydroxy-3-cyclohexene-1-carboxylic-acid synthase (EC 2.2.1.9). Genes: menD (B0A66_12220, A0A226HA75)
  isochorismate + 2-oxoglutarate + H(+) = 5-enolpyruvoyl-6-hydroxy-2-succinyl-cyclohex-3-ene-1-carboxylate + CO2 [RHEA:25593]
Member: 1,4-dihydroxy-2-naphthoyl-CoA synthase (EC 4.1.3.36). Genes: menB (B0A66_12210, A0A226H9V3)
  2-succinylbenzoyl-CoA + H(+) = 1,4-dihydroxy-2-naphthoyl-CoA + H2O [RHEA:26562]
